# Bacteroides fragilis BFG-539

Carbohydrate-active enzymes of this genome, by CAZy family (locus or protein name [GenBank protein]).
Taxonomy ID: 817
Lineage: cellular organisms; Bacteria; Pseudomonadati; FCB group; Bacteroidota/Chlorobiota group; Bacteroidota; Bacteroidia; Bacteroidales; Bacteroidaceae; Bacteroides
Glycoside Hydrolases (GH) in 130 proteins; GlycosylTransferases (GT) in 96 proteins; Polysaccharide Lyases (PL) in 2 proteins; Carbohydrate Esterases (CE) in 4 proteins; Carbohydrate-Binding Modules (CBM) in 24 proteins

GH2 (14): NXV70_06000 [UVR61765.1]; NXV70_04660 [UVR61539.1]; NXV70_11700 [UVR58901.1]; NXV70_04025 [UVR61425.1]; NXV70_19305 [UVR60246.1]; NXV70_07840 [UVR62085.1]; NXV70_06905 [UVR61920.1]; NXV70_04885 [UVR61575.1]; NXV70_07815 [UVR62080.1]; NXV70_03495 [UVR61329.1]; NXV70_11355 [UVR58843.1]; NXV70_19915 [UVR60355.1]; NXV70_04680 [UVR61543.1]; NXV70_06010 [UVR61767.1]
GH2+CBM32 (2): NXV70_05995 [UVR61764.1]; NXV70_12305 [UVR59002.1]
GH3 (6): NXV70_07860 [UVR62088.1]; NXV70_07380 [UVR62003.1]; NXV70_05690 [UVR61716.1]; NXV70_02380 (BglX) [UVR61130.1]; NXV70_04940 (BglX) [UVR61586.1]; NXV70_05695 [UVR61717.1]
GH5 (1): NXV70_07415 [UVR62009.1]
GH13 (3): NXV70_14035 [UVR59314.1]; NXV70_19385 (PulA) [UVR60259.1]; NXV70_19125 [UVR60212.1]
GH16 (4): NXV70_02220 [UVR61098.1]; NXV70_06740 [UVR61890.1]; NXV70_11005 [UVR58778.1]; NXV70_19455 [UVR60270.1]
GH18 (1): NXV70_21005 [UVR60541.1]
GH20 (11): NXV70_21980 [UVR60710.1]; NXV70_19325 [UVR60249.1]; NXV70_04890 [UVR61576.1]; NXV70_19360 [UVR60255.1]; NXV70_11680 [UVR58897.1]; NXV70_11660 [UVR58894.1]; NXV70_11690 [UVR58899.1]; NXV70_19310 [UVR60247.1]; NXV70_08320 [UVR62169.1]; NXV70_13540 [UVR59224.1]; NXV70_06925 [UVR61923.1]
GH23 (2): NXV70_19065 [UVR60201.1]; NXV70_20770 [UVR60499.1]
GH23+CBM50 (1): NXV70_07050 [UVR61947.1]
GH24 (1): NXV70_18180 (fragment) [UVR60052.1]
GH25 (1): NXV70_18590 [UVR60118.1]
GH26 (1): NXV70_07445 [UVR62014.1]
GH27 (2): NXV70_10590 [UVR62581.1]; NXV70_02485 [UVR61147.1]
GH27+CBM35 (1): NXV70_04385 [UVR61494.1]
GH29 (9): NXV70_19300 [UVR60245.1]; NXV70_20115 [UVR60390.1]; NXV70_21880 [UVR60692.1]; NXV70_19895 [UVR60351.1]; NXV70_11615 [UVR62679.1]; NXV70_03490 [UVR61328.1]; NXV70_07595 [UVR62042.1]; NXV70_06900 [UVR61919.1]; NXV70_07625 [UVR62048.1]
GH31 (1): NXV70_10125 [UVR62498.1]
GH31+CBM32 (1): NXV70_08805 [UVR62260.1]
GH32 (2): NXV70_03175 [UVR61270.1]; NXV70_19770 [UVR60327.1]
GH35 (2): NXV70_05965 [UVR61758.1]; NXV70_00830 [UVR60860.1]
GH35+CBM32 (1): NXV70_00235 [UVR60757.1]
GH36 (3): NXV70_05610 [UVR61701.1]; NXV70_07590 [UVR62041.1]; NXV70_04415 [UVR61499.1]
GH43 (6): NXV70_09330 [UVR62354.1]; NXV70_04675 [UVR61542.1]; NXV70_21750 [UVR60671.1]; NXV70_04645 [UVR61538.1]; NXV70_02360 [UVR61126.1]; NXV70_04775 [UVR61559.1]
GH43+CBM6 (1): NXV70_04770 [UVR61558.1]
GH43+CBM91 (1): NXV70_05970 [UVR61759.1]
GH57 (1): NXV70_08160 [UVR62143.1]
GH65 (1): NXV70_19630 [UVR60302.1]
GH73 (1): NXV70_17235 [UVR59884.1]
GH73+CBM50+CBM50 (1): NXV70_10630 [UVR62589.1]
GH76 (2): NXV70_04735 [UVR61551.1]; NXV70_20475 [UVR60447.1]
GH78 (2): NXV70_04835 [UVR61567.1]; NXV70_05850 [UVR61742.1]
GH84 (1): NXV70_00860 [UVR60863.1]
GH88 (1): NXV70_04900 [UVR61578.1]
GH89 (1): NXV70_06660 [UVR61874.1]
GH92 (9): NXV70_05960 [UVR61757.1]; NXV70_06995 [UVR61936.1]; NXV70_06875 [UVR61914.1]; NXV70_07015 [UVR61940.1]; NXV70_00185 [UVR60749.1]; NXV70_04750 [UVR61554.1]; NXV70_20080 [UVR60384.1]; NXV70_11695 [UVR58900.1]; NXV70_07000 [UVR61937.1]
GH95 (2): NXV70_07835 [UVR62084.1]; NXV70_02775 [UVR61200.1]
GH97 (4): NXV70_09800 [UVR62441.1]; NXV70_08995 [UVR62292.1]; NXV70_00680 [UVR60832.1]; NXV70_20440 [UVR60440.1]
GH109 (2): NXV70_07925 [UVR62100.1]; NXV70_07825 [UVR62082.1]
GH110 (2): NXV70_02765 [UVR61198.1]; NXV70_07785 (GlaB) [UVR62074.1]
GH115 (1): NXV70_05810 [UVR61736.1]
GH123 (1): NXV70_01890 [UVR61041.1]
GH125 (1): NXV70_04755 [UVR61555.1]
GH127 (2): NXV70_02410 [UVR61134.1]; NXV70_02460 [UVR61143.1]
GH130 (2): NXV70_09845 [UVR62447.1]; NXV70_07450 [UVR62015.1]
GH133 (1): NXV70_08150 [UVR62141.1]
GH142 (1): NXV70_20450 [UVR60442.1]
GH144 (2): NXV70_04935 [UVR61585.1]; NXV70_02365 [UVR61127.1]
GH154 (1): NXV70_04880 [UVR61574.1]
GH159 (1): NXV70_21515 [UVR60629.1]
GH171 (2): NXV70_05100 [UVR61612.1]; NXV70_05140 [UVR61620.1]
GH172 (2): NXV70_01975 [UVR61056.1]; NXV70_03145 [UVR61264.1]
GH181 (1): NXV70_18595 [UVR60119.1]
GH182 (1): NXV70_02905 [UVR61224.1]
GT1 (1): NXV70_18950 [UVR60179.1]
GT2 (31): NXV70_15490 [UVR59573.1]; NXV70_15510 [UVR59577.1]; NXV70_20210 [UVR60404.1]; NXV70_07260 [UVR61982.1]; NXV70_00355 [UVR60776.1]; NXV70_21180 [UVR60571.1]; NXV70_12075 [UVR58962.1]; NXV70_21220 [UVR60579.1]; NXV70_21205 (fragment) [UVR60576.1]; NXV70_00045 [UVR60723.1]; NXV70_15495 [UVR59574.1]; NXV70_05350 [UVR62636.1]; NXV70_21210 (fragment) [UVR60577.1]; NXV70_00950 [UVR60879.1]; NXV70_12920 [UVR59113.1]; NXV70_21170 [UVR60569.1]; NXV70_08645 [UVR62231.1]; NXV70_04190 [UVR61457.1]; NXV70_04185 (fragment) [UVR61456.1]; NXV70_18730 [UVR60142.1]; NXV70_03035 [UVR61249.1]; NXV70_12940 [UVR59116.1]; NXV70_05120 [UVR61616.1]; NXV70_08965 [UVR62287.1]; NXV70_12960 [UVR59120.1]; NXV70_12955 [UVR59119.1]; NXV70_08605 [UVR62223.1]; NXV70_16550 [UVR59763.1]; NXV70_10295 [UVR62528.1]; NXV70_10855 [UVR58751.1]; NXV70_10835 [UVR58747.1]
GT3 (1): NXV70_16230 [UVR59710.1]
GT4 (34): NXV70_00375 (fragment) [UVR60780.1]; NXV70_10330 [UVR62535.1]; NXV70_08155 [UVR62142.1]; NXV70_10345 [UVR62538.1]; NXV70_15470 [UVR59570.1]; NXV70_16570 [UVR59767.1]; NXV70_12930 [UVR62692.1]; NXV70_03010 [UVR61244.1]; NXV70_03000 [UVR61242.1]; NXV70_00345 [UVR60775.1]; NXV70_16540 [UVR59761.1]; NXV70_08635 [UVR62229.1]; NXV70_01010 [UVR60891.1]; NXV70_10850 [UVR58750.1]; NXV70_16575 [UVR62705.1]; NXV70_03030 [UVR61248.1]; NXV70_02545 [UVR61159.1]; NXV70_00330 (fragment) [UVR60772.1]; NXV70_00370 (fragment) [UVR60779.1]; NXV70_16565 [UVR59766.1]; NXV70_20075 [UVR60383.1]; NXV70_12110 [UVR58968.1]; NXV70_00325 (fragment) [UVR60771.1]; NXV70_00335 [UVR60773.1]; NXV70_07275 [UVR61985.1]; NXV70_08610 [UVR62224.1]; NXV70_07290 [UVR61986.1]; NXV70_16525 [UVR59758.1]; NXV70_07270 [UVR61984.1]; NXV70_12090 [UVR58965.1]; NXV70_10320 [UVR62533.1]; NXV70_21175 [UVR60570.1]; NXV70_08625 (fragment) [UVR62227.1]; NXV70_08640 [UVR62230.1]
GT5 (1): NXV70_08170 (fragment) [UVR62145.1]
GT8 (3): NXV70_02550 [UVR61160.1]; NXV70_10815 [UVR58743.1]; NXV70_04175 [UVR61454.1]
GT10 (1): NXV70_00955 [UVR60880.1]
GT11 (4): NXV70_12045 (fragment) [UVR58956.1]; NXV70_15500 [UVR59575.1]; NXV70_12050 (fragment) [UVR58957.1]; NXV70_10820 [UVR58744.1]
GT19 (1): NXV70_07075 (LpxB) [UVR61952.1]
GT28 (1): NXV70_04510 (MurG) [UVR61515.1]
GT30 (1): NXV70_01870 [UVR61037.1]
GT32 (3): NXV70_12080 [UVR58963.1]; NXV70_21195 [UVR60574.1]; NXV70_10840 [UVR58748.1]
GT35 (1): NXV70_16225 [UVR59709.1]
GT51 (4): NXV70_05595 [UVR61698.1]; NXV70_12360 (MtgA) [UVR59013.1]; NXV70_10205 (PbpC) [UVR62669.1]; NXV70_13955 [UVR59300.1]
GT101 (1): NXV70_12925 [UVR59114.1]
GT119 (2): NXV70_04515 [UVR61516.1]; NXV70_01245 (RodA) [UVR60932.1]
GT122 (3): NXV70_10845 [UVR58749.1]; NXV70_21190 [UVR60573.1]; NXV70_07265 [UVR61983.1]
GTnc (3): NXV70_11030 [UVR58782.1]; NXV70_10830 [UVR58746.1]; NXV70_03005 [UVR61243.1]
PL8 (1): NXV70_11010 [UVR58779.1]
PL33 (1): NXV70_04905 [UVR61579.1]
CE4 (1): NXV70_03710 [UVR61367.1]
CE9 (1): NXV70_16295 (NagA) [UVR59717.1]
CE20 (2): NXV70_20445 [UVR60441.1]; NXV70_11670 [UVR58896.1]
CBM6 (1): NXV70_07405 [UVR62008.1]
CBM20+CBM20+GH77 (1): NXV70_00020 [UVR60718.1]
CBM32 (3): NXV70_06895 [UVR61918.1]; NXV70_21820 [UVR60684.1]; NXV70_18605 [UVR60121.1]
CBM48+GH13 (1): NXV70_14030 [UVR59313.1]
CBM50 (2): NXV70_00505 [UVR60805.1]; NXV70_15005 [UVR59489.1]
CBM50+CBM50+CBM50 (1): NXV70_15700 [UVR59613.1]
CBM62 (1): NXV70_03590 [UVR61345.1]
CBM91 (1): NXV70_06050 (fragment) [UVR61773.1]
CBM93+GH33 (1): NXV70_11655 [UVR58893.1]
CBMnc (3): NXV70_18610 [UVR60122.1]; NXV70_12185 [UVR58982.1]; NXV70_18870 [UVR62723.1]